Organism: Pseudomonas cremoricolorata. Proteins placed by automatic annotation (unreviewed entries).

Sub-pathway: thiamine phosphate from 4-amino-2-methyl-5-diphosphomethylpyrimidine and 4-methyl-5-(2-phosphoethyl)-thiazole
Step 1 of 1: thiamine phosphate synthase (EC 2.5.1.3). Genes: thiE (LK03_08355, A0A089YBW2)
  2-(2-carboxy-4-methylthiazol-5-yl)ethyl phosphate + 4-amino-2-methyl-5-(diphosphooxymethyl)pyrimidine + 2 H(+) = thiamine phosphate + CO2 + diphosphate [RHEA:47848]
  2-[(2R,5Z)-2-carboxy-4-methylthiazol-5(2H)-ylidene]ethyl phosphate + 4-amino-2-methyl-5-(diphosphooxymethyl)pyrimidine + 2 H(+) = thiamine phosphate + CO2 + diphosphate [RHEA:47844]
  4-methyl-5-(2-phosphooxyethyl)-thiazole + 4-amino-2-methyl-5-(diphosphooxymethyl)pyrimidine + H(+) = thiamine phosphate + diphosphate [RHEA:22328]

Sub-pathway: thiamine diphosphate from thiamine phosphate
Step 1 of 1: thiamine-phosphate kinase (EC 2.7.4.16). Genes: thiL (LK03_08035, A0A089WIW8)
  thiamine phosphate + ATP = thiamine diphosphate + ADP [RHEA:15913]

Not placed at a step:
Member: tRNA uracil 4-sulfurtransferase (EC 2.8.1.4). Genes: thiI (LK03_03840, A0A089WIJ7)
  [ThiI sulfur-carrier protein]-S-sulfanyl-L-cysteine + a uridine in tRNA + 2 reduced [2Fe-2S]-[ferredoxin] + ATP + H(+) = [ThiI sulfur-carrier protein]-L-cysteine + a 4-thiouridine in tRNA + 2 oxidized [2Fe-2S]-[ferredoxin] + AMP + diphosphate [RHEA:24176]
  [ThiS sulfur-carrier protein]-C-terminal Gly-Gly-AMP + S-sulfanyl-L-cysteinyl-[cysteine desulfurase] + AH2 = [ThiS sulfur-carrier protein]-C-terminal-Gly-aminoethanethioate + L-cysteinyl-[cysteine desulfurase] + A + AMP + 2 H(+) [RHEA:43340]
Member: phosphomethylpyrimidine synthase (EC 4.1.99.17). Genes: thiC (LK03_03340, A0A089WIA1)
  5-amino-1-(5-phospho-beta-D-ribosyl)imidazole + S-adenosyl-L-methionine = 4-amino-2-methyl-5-(phosphooxymethyl)pyrimidine + CO + 5'-deoxyadenosine + formate + L-methionine + 3 H(+) [RHEA:24840]
Member: thiazole synthase (EC 2.8.1.10). Genes: thiG (LK03_04430, A0A089WGY0)
  [ThiS sulfur-carrier protein]-C-terminal-Gly-aminoethanethioate + 2-iminoacetate + 1-deoxy-D-xylulose 5-phosphate = [ThiS sulfur-carrier protein]-C-terminal Gly-Gly + 2-[(2R,5Z)-2-carboxy-4-methylthiazol-5(2H)-ylidene]ethyl phosphate + 2 H2O + H(+) [RHEA:26297]
Other members. Genes: LK03_02310 (A0A089WHV1), LK03_08360 (A0A089WQ60)

Pathway: thiamine diphosphate biosynthesis (cofactor biosynthesis) in Pseudomonas cremoricolorata.
